Organism: Thermaerobacter marianensis DSM 12885. Proteins placed by automatic annotation (unreviewed entries).

Sub-pathway: FMN from riboflavin (ATP route)
Step 1 of 1: riboflavin kinase (EC 2.7.1.26); FAD synthase (EC 2.7.7.2). Genes: Tmar_1024 (E6SJS4)
  riboflavin + ATP = FMN + ADP + H(+) [RHEA:14357]
  FMN + ATP + H(+) = FAD + diphosphate [RHEA:17237]

Pathway: FMN biosynthesis (cofactor biosynthesis) in Thermaerobacter marianensis DSM 12885.
